Alpha-ribazole biosynthesis in Sphaeroforma arctica JP610

Class: Nucleoside biosynthesis. Proteins placed by automatic annotation (unreviewed entries).

Sub-pathway: alpha-ribazole from 5,6-dimethylbenzimidazole
Step 1 of 2: nicotinate-nucleotide--dimethylbenzimidazole phosphoribosyltransferase (EC 2.4.2.21). Genes: SARC_07750 (A0A0L0FSV5)
  5,6-dimethylbenzimidazole + nicotinate beta-D-ribonucleotide = alpha-ribazole 5'-phosphate + nicotinate + H(+) [RHEA:11196]
